L-cysteine biosynthesis III (from L-homocysteine)

Organism: Zea mays M37W
Source: MaizeGDB_E2P2_M37W E2P2 pathway table (computationally predicted pathway/genome database)
The source copy stores no step order; order and directions below are inferred from shared metabolites.

Identifier: HOMOCYSDEGR-PWY
Synonyms: L-homocysteine degradation
Pathway class: L-cysteine Biosynthesis; L-homocysteine Degradation
Linked pathways: L-serine -> L-serine biosynthesis I
Evidence in the reference record: computational

Reactions in order:
1. L-homocysteine + L-serine <=> H2O + L-cystathionine (EC 4.2.1.22; CYSTATHIONINE-BETA-SYNTHASE-RXN)
   enzyme: cystathionine beta-synthase, encoded by Zm00032ab009250
2. 2-iminobutanoate + H2O => 2-oxobutanoate + ammonium (EC 3.5.99.10; RXN-15123; spontaneous)
   enzyme: 2-iminobutanoate/2-iminopropanoate deaminase, encoded by Zm00032ab337740

Genes (2): Zm00032ab009250, Zm00032ab337740
